One subsystem of EMBL GEMs Mesorhizobium alhagi CCNWXJ12 2, a genome-scale metabolic model of Mesorhizobium alhagi CCNWXJ12 2: 137 reactions and 119 genes.
The model file names no subsystems; reactions are grouped by the subsystem or pathway that their identifiers have in BiGG, VMH, KEGG or MetaCyc, so a group may be only a fragment of its pathway.

1. Acyl-carrier protein synthase, EC 2.7.8.7
   Apoprotein + Coenzyme A → Acyl carrier protein + H+ + Adenosine 3',5'-bisphosphate  (cytosol)
   Genes: WP_008836108.1

2. 4-amino-4-deoxychorismate synthase, EC 2.6.1.85
   Chorismate + L-Glutamine → 4-amino-4-deoxychorismate + L-Glutamate  (cytosol)
   Genes: WP_008835412.1

3. 4-aminobenzoate synthase, EC 4.1.3.38
   4-amino-4-deoxychorismate → 4-Aminobenzoate + H+ + Pyruvate  (cytosol)
   Genes: WP_008835412.1 or WP_008836049.1

4. Dihydropteroate synthase, EC 2.5.1.15
   4-Aminobenzoate + 6-hydroxymethyl-dihydropterin pyrophosphate → Dihydropteroate + Diphosphate  (cytosol)
   Genes: WP_008836363.1

5. Dihydrofolate synthase, EC 6.3.2.17
   ATP + Dihydropteroate + L-Glutamate → ADP + 7,8-Dihydrofolate + H+ + Phosphate  (cytosol)
   Genes: WP_008834394.1

6. Dihydrofolate reductase, EC 1.5.1.3
   7,8-Dihydrofolate + H+ + Nicotinamide adenine dinucleotide phosphate - reduced ⇌ Nicotinamide adenine dinucleotide phosphate + 5,6,7,8-Tetrahydrofolate  (cytosol)
   Genes: WP_040586518.1

7. Gamma-glutamylcysteine synthetase, EC 6.3.2.2
   ATP + L-Cysteine + L-Glutamate → ADP + Gamma-L-Glutamyl-L-cysteine + H+ + Phosphate  (cytosol)

8. Glutathione synthetase, EC 6.3.2.3
   ATP + Gamma-L-Glutamyl-L-cysteine + Glycine → ADP + Reduced glutathione + H+ + Phosphate  (cytosol)
   Genes: WP_008834356.1

9. Formaldehyde glutathione ligase (spontaneous), EC 4.4.1.22
   Formaldehyde + Reduced glutathione ⇌ Hydroxymethylglutathione  (cytosol)
   Genes: none (spontaneous)

10. Formaldehyde dehydrogenase, EC 1.1.1, 1.1.1.284
   Hydroxymethylglutathione + Nicotinamide adenine dinucleotide ⇌ S-Formylglutathione + H+ + Nicotinamide adenine dinucleotide - reduced  (cytosol)
   Genes: WP_008837858.1

11. S-Formylglutathione hydralase, EC 3.1.2.12
   S-Formylglutathione + H2O → Formate + Reduced glutathione + H+  (cytosol)
   Genes: WP_008837850.1

12. Glutathione oxidoreductase, EC 1.8.1.7
   Oxidized glutathione + H+ + Nicotinamide adenine dinucleotide phosphate - reduced ⇌ 2 Reduced glutathione + Nicotinamide adenine dinucleotide phosphate  (cytosol)
   Genes: WP_008837976.1

13. Glutamyl-tRNA synthetase, EC 6.1.1.24
   ATP + L-Glutamate + TRNA (Glu) → AMP + L-Glutamyl-tRNA(Glu) + Diphosphate  (cytosol)
   Genes: WP_008835092.1 or WP_008837679.1 or WP_008837987.1

14. Glutamyl-tRNA reductase, EC 1.2.1.70
   L-Glutamyl-tRNA(Glu) + H+ + Nicotinamide adenine dinucleotide phosphate - reduced → L-Glutamate 1-semialdehyde + Nicotinamide adenine dinucleotide phosphate + TRNA (Glu)  (cytosol)

15. Glutamate-1-semialdehyde aminotransferase, EC 5.4.3.8
   L-Glutamate 1-semialdehyde ⇌ 5-Amino-4-oxopentanoate  (cytosol)
   Genes: WP_008838236.1 or WP_008838893.1 or WP_040587470.1

16. Porphobilinogen synthase, EC 4.2.1.24
   2 5-Amino-4-oxopentanoate → H+ + 2 H2O + Porphobilinogen  (cytosol)

17. Hydroxymethylbilane synthase, EC 4.3.1.8
   H2O + 4 Porphobilinogen → Hydroxymethylbilane + 4 Ammonium  (cytosol)

18. Uroporphyrinogen-III synthase, EC 4.2.1.75
   Hydroxymethylbilane → H2O + Uroporphyrinogen III  (cytosol)

19. Uroporphyrinogen methyltransferase, EC 2.1.1.107
   2 S-Adenosyl-L-methionine + Uroporphyrinogen III → 2 S-Adenosyl-L-homocysteine + Dihydrosirohydrochlorin + H+  (cytosol)
   Genes: WP_008833774.1 or WP_008836463.1

20. Sirohydrochlorin dehydrogenase (NAD), EC 1.3.1.76
   Dihydrosirohydrochlorin + Nicotinamide adenine dinucleotide → H+ + Nicotinamide adenine dinucleotide - reduced + Sirohydrochlorin  (cytosol)
   Genes: WP_008833774.1 or WP_008836463.1

21. Sirohydrochlorin ferrochelatase, EC 4.99.1.4
   Fe2+ + Sirohydrochlorin → 3 H+ + Siroheme  (cytosol)
   Genes: WP_008833774.1 or WP_008836463.1

22. Uroporphyrinogen decarboxylase (uroporphyrinogen III), EC 4.1.1.37
   4 H+ + Uroporphyrinogen III → 4 CO2 + Coproporphyrinogen III  (cytosol)
   Genes: WP_008834441.1

23. Coproporphyrinogen oxidase (O2 required), EC 1.3.3.3
   Coproporphyrinogen III + 2 H+ + O2 → 2 CO2 + 2 H2O + Protoporphyrinogen IX  (cytosol)
   Genes: WP_008835574.1

24. Protoporphyrinogen oxidase (aerobic), EC 1.3.3.4
   1.5 O2 + Protoporphyrinogen IX → 3 H2O + Protoporphyrin  (cytosol)
   Genes: WP_008834442.1 or WP_085983889.1

25. Ferrochelatase, EC 4.99.1.1
   Fe2+ + Protoporphyrin → 2 H+ + Protoheme  (cytosol)
   Genes: WP_008835403.1

26. Heme O synthase, EC 2.5.1.-
   Farnesyl diphosphate + H2O + Protoheme → Heme O + Diphosphate  (cytosol)
   Genes: WP_008839347.1

27. Oxygen Independent coproporphyrinogen-III oxidase, EC 1.3.99.22
   2 S-Adenosyl-L-methionine + Coproporphyrinogen III → 2 CO2 + 2 5'-Deoxyadenosine + 2 L-Methionine + Protoporphyrinogen IX  (cytosol)
   Genes: WP_008834153.1 or WP_008838438.1 or WP_008840713.1

28. 5'-deoxyadenosine nuclosidase
   5'-Deoxyadenosine + H2O → 5'-deoxyribose + Adenine  (cytosol)
   Genes: WP_008838655.1

29. O-Phospho-4-hydroxy-L-threonine:2-oxoglutarate aminotransferase, EC 2.6.1.52
   L-Glutamate + 2-Oxo-3-hydroxy-4-phosphobutanoate ⇌ 2-Oxoglutarate + O-Phospho-4-hydroxy-L-threonine  (cytosol)

30. 4-Hydroxy-L-threonine synthase, EC 4.2.3.1
   H2O + O-Phospho-4-hydroxy-L-threonine → 4-Hydroxy-L-threonine + Phosphate  (cytosol)
   Genes: WP_008839365.1 or WP_008839758.1

31. 4-Hydroxy-L-threonine kinase, EC 2.7.1
   4-Hydroxy-L-threonine + ATP → ADP + H+ + O-Phospho-4-hydroxy-L-threonine  (cytosol)

32. Pyridoxine 5'-phosphate synthase
   1-deoxy-D-xylulose 5-phosphate + Nicotinamide adenine dinucleotide + O-Phospho-4-hydroxy-L-threonine → CO2 + H+ + 2 H2O + Nicotinamide adenine dinucleotide - reduced + Pyridoxine 5'-phosphate + Phosphate  (cytosol)
   Genes: WP_008837003.1 and WP_085983927.1

33. Pyridoxine 5'-phosphate oxidase, EC 1.4.3.5
   O2 + Pyridoxine 5'-phosphate → Hydrogen peroxide + Pyridoxal 5'-phosphate  (cytosol)
   Genes: WP_008839306.1

34. D-alanine transaminase
   D-Alanine + Pyridoxal 5'-phosphate → Pyridoxamine 5'-phosphate + Pyruvate  (cytosol)
   Genes: WP_008836718.1

35. Hypothetical enyme, EC 3.1.3.74
   H2O + Pyridoxamine 5'-phosphate → Phosphate + Pyridoxamine  (cytosol)

36. Pyridoxamine kinase, EC 2.7.1.35
   ATP + Pyridoxamine → ADP + H+ + Pyridoxamine 5'-phosphate  (cytosol)
   Genes: WP_008834789.1

37. Pyridoxamine 5'-phosphate oxidase, EC 1.4.3.5
   H2O + O2 + Pyridoxamine 5'-phosphate → Hydrogen peroxide + Ammonium + Pyridoxal 5'-phosphate  (cytosol)
   Genes: WP_008839306.1

38. Alanine transaminase
   L-Alanine + Pyridoxal 5'-phosphate → Pyridoxamine 5'-phosphate + Pyruvate  (cytosol)
   Genes: WP_008836718.1

39. Pyridoxal 5-phosphate phosphatase, EC 3.1.3.74
   H2O + Pyridoxal 5'-phosphate → Phosphate + Pyridoxal  (cytosol)
   Genes: WP_008834789.1

40. Pyridoxal kinase, EC 2.7.1.35
   ATP + Pyridoxal → ADP + H+ + Pyridoxal 5'-phosphate  (cytosol)
   Genes: WP_008834789.1

41. Pyridoxine 5-phosphate phosphatase, EC 3.1.3.74
   H2O + Pyridoxine 5'-phosphate → Phosphate + Pyridoxine  (cytosol)
   Genes: WP_008834789.1

42. Pyridoxine kinase, EC 2.7.1.35
   ATP + Pyridoxine → ADP + H+ + Pyridoxine 5'-phosphate  (cytosol)
   Genes: WP_008834789.1

43. S-adenosylmethione:2-demthylmenaquinole methyltransferase (menaquinone 8), EC 2.1.1.163
   2-Demethylmenaquinol 8 + S-Adenosyl-L-methionine → S-Adenosyl-L-homocysteine + H+ + Menaquinol 8  (cytosol)
   Genes: WP_008833679.1 or WP_008833929.1 or WP_008837119.1

44. 4-amino-2-methyl-5-phosphomethylpyrimidine synthetase
   5-amino-1-(5-phospho-D-ribosyl)imidazole + H2O → 4-Amino-2-methyl-5-phosphomethylpyrimidine + 2 Formate + 4 H+  (cytosol)
   Genes: WP_008838755.1

45. Phosphomethylpyrimidine kinase, EC 2.7.4.7
   4-Amino-2-methyl-5-phosphomethylpyrimidine + ATP → 2-Methyl-4-amino-5-hydroxymethylpyrimidine diphosphate + ADP  (cytosol)
   Genes: WP_008838750.1

46. Thiamine-phosphate diphosphorylase, EC 2.5.1.3
   2-Methyl-4-amino-5-hydroxymethylpyrimidine diphosphate + 4-Methyl-5-(2-phosphoethyl)-thiazole + H+ → Diphosphate + Thiamin monophosphate  (cytosol)
   Genes: WP_008838750.1 or WP_008838751.1

47. Thiamine-phosphate kinase, EC 2.7.4.16
   ATP + Thiamin monophosphate → ADP + Thiamine diphosphate  (cytosol)

48. 4-amino-2-methyl-5-phosphomethylpyrimidine synthetase
   5-amino-1-(5-phospho-D-ribosyl)imidazole + H2O + Nicotinamide adenine dinucleotide → 4-Amino-2-methyl-5-phosphomethylpyrimidine + 2 Formate + 3 H+ + Nicotinamide adenine dinucleotide - reduced  (cytosol)
   Genes: WP_008838755.1

49. Aspartate 1-decarboxylase, EC 4.1.1.15
   L-Aspartate + H+ → Beta-Alanine + CO2  (cytosol)
   Genes: WP_008837795.1

50. Pantothenate synthase, EC 6.3.2.1
   Beta-Alanine + ATP + (R)-Pantoate → AMP + H+ + (R)-Pantothenate + Diphosphate  (cytosol)
   Genes: WP_008838473.1

51. Pantothenate kinase, EC 2.7.1.33
   ATP + (R)-Pantothenate → D-4'-Phosphopantothenate + ADP + H+  (cytosol)
   Genes: WP_040584720.1

52. Phosphopantothenate-cysteine ligase, EC 6.3.2.5
   D-4'-Phosphopantothenate + CTP + L-Cysteine → N-((R)-4-Phosphopantothenoyl)-L-cysteine + CMP + H+ + Diphosphate  (cytosol)
   Genes: WP_008833675.1

53. Phosphopantothenoylcysteine decarboxylase, EC 4.1.1.36
   N-((R)-4-Phosphopantothenoyl)-L-cysteine + H+ → CO2 + Pantetheine 4'-phosphate  (cytosol)
   Genes: WP_008833675.1

54. Pantetheine-phosphate adenylyltransferase, EC 2.7.7.3
   ATP + H+ + Pantetheine 4'-phosphate → Dephospho-CoA + Diphosphate  (cytosol)
   Genes: WP_008837782.1

55. Dephospho-CoA kinase, EC 2.7.1.24
   ATP + Dephospho-CoA → ADP + Coenzyme A + H+  (cytosol)
   Genes: WP_008834437.1

56. L-aspartate oxidase
   L-Aspartate + Ubiquinone-8 → H+ + Iminoaspartate + Ubiquinol-8  (cytosol)
   Genes: WP_008838469.1

57. Quinolinate synthase, EC 2.5.1.72
   Dihydroxyacetone phosphate + Iminoaspartate → 2 H2O + Phosphate + Quinolinate  (cytosol)
   Genes: WP_008838470.1

58. Nicotinate-nucleotide diphosphorylase (carboxylating), EC 2.4.2.19
   2 H+ + 5-Phospho-alpha-D-ribose 1-diphosphate + Quinolinate → CO2 + Nicotinate D-ribonucleotide + Diphosphate  (cytosol)
   Genes: WP_008838468.1

59. L-aspartate oxidase, EC 1.5.99
   L-Aspartate + Fumarate → H+ + Iminoaspartate + Succinate  (cytosol)
   Genes: WP_008838469.1

60. L-aspartate oxidase, EC 1.4.3.16
   L-Aspartate + O2 → H+ + Hydrogen peroxide + Iminoaspartate  (cytosol)
   Genes: WP_008838469.1

61. Biotin synthase (ala-L producing)
   L-Cysteine + Dethiobiotin → L-Alanine + Biotin + 2 H+  (cytosol)
   Genes: WP_008838467.1

62. Biotin synthase, EC 2.8.1.6
   Dethiobiotin + 2 Sulfur ⇌ Biotin + Hydrogen sulfide  (cytosol)

63. Biotin synthase, EC 2.8.1.6
   S-Adenosyl-L-methionine + Dethiobiotin + Sulfur → Biotin + 5'-Deoxyadenosine + H+ + L-Methionine  (cytosol)
   Genes: WP_008838467.1

64. Cyclic pyranopterin monophosphate synthase, EC 4.1.99.18
   GTP + H2O → Cyclic pyranopterin monophosphate + Diphosphate  (cytosol)
   Genes: WP_008837682.1 and WP_008837963.1

65. Molybdopterin synthase
   Cyclic pyranopterin monophosphate + Cu2+ + 2 MoaD Protein with thiocarboxylate → 5 H+ + 2 MoaD Protein with carboxylate + Molybdopterin  (cytosol)
   Genes: WP_008836023.1 and WP_008836024.1

66. Molybdopterin synthase sulfurylase
   ATP + H+ + MoaD Protein with carboxylate → MoaD Protein with bound AMP + Diphosphate  (cytosol)

67. MoaD sulfuration (nadh, assumed)
   IscS with bound sulfur + MoaD Protein with bound AMP + Nicotinamide adenine dinucleotide - reduced → AMP + IscS sulfur acceptor protein + MoaD Protein with thiocarboxylate + Nicotinamide adenine dinucleotide  (cytosol)

68. ISC Cysteine desulfuration
   L-Cysteine + IscS sulfur acceptor protein → L-Alanine + IscS with bound sulfur  (cytosol)
   Genes: WP_008836625.1

69. Molybdopterin adenylyltransferase, EC 2.7.7.75
   ATP + H+ + Molybdopterin → Adenylated molybdopterin + Diphosphate  (cytosol)
   Genes: WP_008839278.1

70. Bis-molybdenum cofactor synthase
   Molybdenum cofactor + Adenylated molybdopterin → AMP + Bis-molybdenum cofactor + Cu2+  (cytosol)
   Genes: WP_008836508.1 or WP_008837681.1

71. Bis-molybdopterin guanine dinucleotide synthase (single GDP)
   Bis-molybdenum cofactor + GTP + H+ → Bis-molybdopterin mono-guanine dinucleotide + Diphosphate  (cytosol)
   Genes: WP_008836510.1 or WP_008837959.1 or WP_085983947.1 or (WP_008836510.1 and WP_008837959.1)

72. Bis-molybdopterin guanine dinucleotide synthase
   Bis-molybdopterin mono-guanine dinucleotide + GTP + H+ → Bis-molybdopterin guanine dinucleotide + Diphosphate  (cytosol)
   Genes: WP_008836510.1 or WP_008837959.1 or WP_085983947.1 or (WP_008836510.1 and WP_008837959.1)

73. Molybdenum cofactor synthase
   2 H+ + Molybdate + Adenylated molybdopterin → AMP + Cu2+ + H2O + Molybdenum cofactor  (cytosol)
   Genes: WP_008836508.1 or WP_008837681.1

74. 3,4-Dihydroxy-2-butanone-4-phosphate synthase, EC 4.1.99.12
   D-Ribulose 5-phosphate → 3,4-dihydroxy-2-butanone 4-phosphate + Formate + H+  (cytosol)
   Genes: WP_008839315.1

75. Riboflavin synthase, EC 2.5.1.78
   4-(1-D-Ribitylamino)-5-aminouracil + 3,4-dihydroxy-2-butanone 4-phosphate → 6,7-Dimethyl-8-(1-D-ribityl)lumazine + 2 H2O + Phosphate  (cytosol)

76. Riboflavin synthase, EC 2.5.1.9
   2 6,7-Dimethyl-8-(1-D-ribityl)lumazine → 4-(1-D-Ribitylamino)-5-aminouracil + Riboflavin  (cytosol)
   Genes: WP_008836713.1 or WP_008836715.1

77. Riboflavin kinase, EC 2.7.1.26
   ATP + Riboflavin → ADP + FMN + H+  (cytosol)
   Genes: WP_008834311.1 or WP_008837563.1

78. FMN adenylyltransferase, EC 2.7.7.2
   ATP + FMN + H+ → Flavin adenine dinucleotide oxidized + Diphosphate  (cytosol)
   Genes: WP_008837563.1

79. FMN reductase, EC 1.5.1.42
   FMN + H+ + Nicotinamide adenine dinucleotide - reduced → Reduced FMN + Nicotinamide adenine dinucleotide  (cytosol)
   Genes: WP_008835653.1 or WP_008837515.1

80. FMN reductase, EC 1.5.1.39
   FMN + H+ + Nicotinamide adenine dinucleotide phosphate - reduced → Reduced FMN + Nicotinamide adenine dinucleotide phosphate  (cytosol)
   Genes: WP_008835653.1

81. 1,4-dihydroxy-2-napthoyl-CoA synthase
   H+ + O-Succinylbenzoyl-CoA → 1,4-dihydroxy-2-napthoyl-CoA + H2O  (cytosol)

82. 1,4-dihydroxy-2-napthoyl-CoA thioesterase
   1,4-dihydroxy-2-napthoyl-CoA + H2O → Coenzyme A + 1,4-Dihydroxy-2-naphthoate + H+  (cytosol)
   Genes: WP_008834630.1

83. 1,4-dihydroxy-2-naphthoate octaprenyltransferase
   1,4-Dihydroxy-2-naphthoate + All-trans-Octaprenyl diphosphate → 2-Demethylmenaquinone 8 + CO2 + H+ + Diphosphate  (cytosol)

84. S-adenosylmethione:2-demethylmenaquinone methyltransferase
   2-Demethylmenaquinone 8 + S-Adenosyl-L-methionine → S-Adenosyl-L-homocysteine + H+ + Menaquinone 8  (cytosol)
   Genes: WP_008833679.1 or WP_008837249.1

85. L-aspartate oxidase
   L-Aspartate + Menaquinone 8 → H+ + Iminoaspartate + Menaquinol 8  (cytosol)
   Genes: WP_008838469.1

86. 1-Deoxy-D-xylulose kinase, EC 2.7.1
   ATP + 1-deoxy-D-xylulose → ADP + 1-deoxy-D-xylulose 5-phosphate + H+  (cytosol)
   Genes: WP_008835190.1

87. 1-deoxy-D-xylulose reductoisomerase, EC 1.1.1.267
   1-deoxy-D-xylulose 5-phosphate + H+ + Nicotinamide adenine dinucleotide phosphate - reduced → 2-C-methyl-D-erythritol 4-phosphate + Nicotinamide adenine dinucleotide phosphate  (cytosol)

88. 2-C-methyl-D-erythritol 4-phosphate cytidylyltransferase, EC 2.7.7.60
   2-C-methyl-D-erythritol 4-phosphate + CTP + H+ → 4-(cytidine 5'-diphospho)-2-C-methyl-D-erythritol + Diphosphate  (cytosol)
   Genes: WP_040587267.1

89. 4-(cytidine 5'-diphospho)-2-C-methyl-D-erythritol kinase, EC 2.7.1.148
   4-(cytidine 5'-diphospho)-2-C-methyl-D-erythritol + ATP → 2-phospho-4-(cytidine 5'-diphospho)-2-C-methyl-D-erythritol + ADP + H+  (cytosol)
   Genes: WP_085984095.1

90. 2-C-methyl-D-erythritol 2,4-cyclodiphosphate synthase, EC 4.6.1.12
   2-phospho-4-(cytidine 5'-diphospho)-2-C-methyl-D-erythritol → 2-C-methyl-D-erythritol 2,4-cyclodiphosphate + CMP  (cytosol)
   Genes: WP_040587267.1

91. 2C-methyl-D-erythritol 2,4 cyclodiphosphate dehydratase
   2-C-methyl-D-erythritol 2,4-cyclodiphosphate + Nicotinamide adenine dinucleotide - reduced → 1-hydroxy-2-methyl-2-(E)-butenyl 4-diphosphate + H2O + Nicotinamide adenine dinucleotide  (cytosol)
   Genes: WP_008834730.1

92. 1-hydroxy-2-methyl-2-(E)-butenyl 4-diphosphate reductase (dmpp), EC 1.17.1.2
   H+ + 1-hydroxy-2-methyl-2-(E)-butenyl 4-diphosphate + Nicotinamide adenine dinucleotide - reduced → Dimethylallyl diphosphate + H2O + Nicotinamide adenine dinucleotide  (cytosol)
   Genes: WP_008834209.1 or WP_008839356.1

93. Dimethylallyltranstransferase, EC 2.5.1.1
   Dimethylallyl diphosphate + Isopentenyl diphosphate → Geranyl diphosphate + Diphosphate  (cytosol)
   Genes: WP_008834726.1 or WP_008839285.1 or WP_040587422.1

94. Geranyltranstransferase, EC 2.5.1.10
   Geranyl diphosphate + Isopentenyl diphosphate → Farnesyl diphosphate + Diphosphate  (cytosol)
   Genes: WP_008834726.1 or WP_008839285.1 or WP_040587422.1

95. Octaprenyl pyrophosphate synthase, EC 2.5.1.90
   Farnesyl diphosphate + 5 Isopentenyl diphosphate → All-trans-Octaprenyl diphosphate + 5 Diphosphate  (cytosol)
   Genes: WP_008839285.1

96. Hydroxybenzoate octaprenyltransferase, EC 2.5.1.39
   4-Hydroxybenzoate + All-trans-Octaprenyl diphosphate → 3-Octaprenyl-4-hydroxybenzoate + Diphosphate  (cytosol)
   Genes: WP_008839296.1

97. Octaprenyl-hydroxybenzoate decarboxylase, EC 4.1.1.98
   3-Octaprenyl-4-hydroxybenzoate + H+ → 2-Octaprenylphenol + CO2  (cytosol)

98. 2-Octaprenylphenol hydroxylase
   2-Octaprenylphenol + 0.5 O2 → 2-Octaprenyl-6-hydroxyphenol  (cytosol)
   Genes: WP_008833678.1

99. Undecaprenyl diphosphate synthase, EC 2.5.1, 2.5.1.31, 2.5.1.
   Farnesyl diphosphate + 8 Isopentenyl diphosphate → 8 Diphosphate + Undecaprenyl diphosphate  (cytosol)
   Genes: WP_008837945.1

100. Isopentenyl-diphosphate D-isomerase, EC 5.3.3.2
   Isopentenyl diphosphate ⇌ Dimethylallyl diphosphate  (cytosol)
   Genes: WP_040587427.1

101. 1-hydroxy-2-methyl-2-(E)-butenyl 4-diphosphate reductase (ipdp), EC 1.17.1.2
   H+ + 1-hydroxy-2-methyl-2-(E)-butenyl 4-diphosphate + Nicotinamide adenine dinucleotide - reduced → H2O + Isopentenyl diphosphate + Nicotinamide adenine dinucleotide  (cytosol)
   Genes: WP_008834209.1 or WP_008839356.1

102. Thiazole phosphate synthesis
   ATP + L-Cysteine + 1-deoxy-D-xylulose 5-phosphate + L-Tyrosine → 4-Methyl-5-(2-phosphoethyl)-thiazole + L-Alanine + AMP + CO2 + H+ + H2O + Diphosphate + 4-Hydroxy-benzyl alcohol  (cytosol)
   Genes: WP_008838752.1

103. Erythrose 4-phosphate dehydrogenase, EC 1.2.1.72
   D-Erythrose 4-phosphate + H2O + Nicotinamide adenine dinucleotide ⇌ 4-Phospho-D-erythronate + 2 H+ + Nicotinamide adenine dinucleotide - reduced  (cytosol)
   Genes: WP_008834884.1

104. Erythronate 4-phosphate (4per) dehydrogenase, EC 1.1.1.290
   4-Phospho-D-erythronate + Nicotinamide adenine dinucleotide ⇌ H+ + Nicotinamide adenine dinucleotide - reduced + 2-Oxo-3-hydroxy-4-phosphobutanoate  (cytosol)

105. GDP diphosphokinase, EC 2.7.6.5
   ATP + GDP → AMP + H+ + Guanosine 3',5'-bis(diphosphate)  (cytosol)
   Genes: WP_008836110.1

106. Guanosine-3',5'-bis(diphosphate) 3'-diphosphatase, EC 3.1.7.2
   H2O + Guanosine 3',5'-bis(diphosphate) → GDP + Diphosphate  (cytosol)

107. Glutathione hydralase (periplasmic), EC 3.4.19, 3.4.19.13
   Reduced glutathione + H2O → Cys-Gly + L-Glutamate  (periplasm)
   Genes: WP_008840020.1

108. GTP cyclohydrolase I, EC 3.5.4.16
   GTP + H2O → 2-Amino-4-hydroxy-6-(erythro-1,2,3-trihydroxypropyl)dihydropteridine triphosphate + Formate + H+  (cytosol)
   Genes: WP_008837588.1 or WP_008838118.1

109. Dihydroneopterin triphosphate pyrophosphatase, EC 3.6.1.67
   2-Amino-4-hydroxy-6-(erythro-1,2,3-trihydroxypropyl)dihydropteridine triphosphate + H2O → Dihydroneopterin monophosphate + H+ + Diphosphate  (cytosol)
   Genes: WP_008834714.1 or WP_008836090.1 or WP_008839049.1 or WP_085984014.1

110. Dihydroneopterin monophosphate dephosphorylase, EC 3.6.1.-
   Dihydroneopterin monophosphate + H2O → Dihydroneopterin + Phosphate  (cytosol)
   Genes: WP_008834714.1 or WP_008836090.1 or WP_008839049.1 or WP_085984014.1

111. Dihydroneopterin aldolase reversible, EC 4.1.2.25
   Dihydroneopterin ⇌ 6-hydroxymethyl dihydropterin + Glycolaldehyde  (cytosol)
   Genes: WP_008834664.1

112. 6-hydroxymethyl-dihydropterin pyrophosphokinase, EC 2.7.6.3
   6-hydroxymethyl dihydropterin + ATP → 6-hydroxymethyl-dihydropterin pyrophosphate + AMP + H+  (cytosol)
   Genes: WP_008838003.1

113. GTP cyclohydrolase II (25drapp), EC 3.5.4.25
   GTP + 3 H2O → 2,5-Diamino-6-(ribosylamino)-4-(3H)-pyrimidinone 5'-phosphate + Formate + 2 H+ + Diphosphate  (cytosol)
   Genes: WP_008839315.1

114. Diaminohydroxyphosphoribosylaminopryrimidine deaminase (25drapp), EC 3.5.4.26
   2,5-Diamino-6-(ribosylamino)-4-(3H)-pyrimidinone 5'-phosphate + H+ + H2O → 5-Amino-6-(5'-phosphoribosylamino)uracil + Ammonium  (cytosol)
   Genes: WP_008836716.1

115. 5-amino-6-(5-phosphoribosylamino)uracil reductase, EC 1.1.1.193
   5-Amino-6-(5'-phosphoribosylamino)uracil + H+ + Nicotinamide adenine dinucleotide phosphate - reduced → 5-Amino-6-(5'-phosphoribitylamino)uracil + Nicotinamide adenine dinucleotide phosphate  (cytosol)
   Genes: WP_008836716.1

116. Pyrimidine phosphatase, EC 3.1.3.-
   5-Amino-6-(5'-phosphoribitylamino)uracil + H2O → 4-(1-D-Ribitylamino)-5-aminouracil + Phosphate  (cytosol)

117. GTP diphosphokinase, EC 2.7.6.5
   ATP + GTP → AMP + Guanosine 3'-diphosphate 5'-triphosphate + H+  (cytosol)
   Genes: WP_008836110.1

118. Guanosine-5'-triphosphate,3'-diphosphate diphosphatase, EC 3.6.1.40
   Guanosine 3'-diphosphate 5'-triphosphate + H2O → H+ + Phosphate + Guanosine 3',5'-bis(diphosphate)  (cytosol)
   Genes: WP_008837548.1

119. Hydroxymethylpyrimidine kinase (ATP), EC 2.7.1.49
   4-Amino-5-hydroxymethyl-2-methylpyrimidine + ATP → 4-Amino-2-methyl-5-phosphomethylpyrimidine + ADP + H+  (cytosol)
   Genes: WP_008838750.1

120. Lipoyl(octanoyl) transferase
   H+ + Octanoyl-ACP (n-C8:0ACP) → Acyl carrier protein + Octanoate (protein bound)  (cytosol)
   Genes: WP_008836421.1

121. Lipoate synthase
   [4Fe-4S] iron-sulfur cluster + 2 S-Adenosyl-L-methionine + H+ + Nicotinamide adenine dinucleotide + Octanoate (protein bound) → [2Fe-2S] iron-sulfur cluster + 2 5'-Deoxyadenosine + 2 Fe2+ + Lipoate (protein bound) + 2 L-Methionine + Nicotinamide adenine dinucleotide - reduced  (cytosol)
   Genes: WP_008838089.1

122. Biotin synthase
   [2Fe-2S] iron-sulfur cluster + S-Adenosyl-L-methionine + Dethiobiotin → [2Fe-1S] desulfurated iron-sulfur cluster + Biotin + 5'-Deoxyadenosine + H+ + L-Methionine  (cytosol)
   Genes: WP_008838467.1

123. SUF [2Fe-2S] regeneration
   [2Fe-1S] desulfurated iron-sulfur cluster + ATP + H2O + SufBCD scaffold complex + SufSE with bound sulfur → ADP + 5 H+ + Phosphate + SufBCD with bound [2Fe-2S] cluster + SufSE sulfur acceptor complex  (cytosol)
   Genes: WP_008836621.1 and WP_008836622.1 and WP_008836623.1 and WP_008836624.1 and WP_008839488.1

124. SUF [2Fe-2S] Synthesis II
   ATP + Flavin adenine dinucleotide reduced + 2 Fe2+ + H2O + SufBCD with bound [2Fe-2S] cluster + 2 SufSE with bound sulfur → ADP + Flavin adenine dinucleotide oxidized + 7 H+ + Phosphate + SufBCD with two bound [2Fe-2S] clusters + 2 SufSE sulfur acceptor complex  (cytosol)

125. SUF [4Fe-4S] Reduction
   Flavin adenine dinucleotide reduced + 2 H+ + SufBCD with two bound [2Fe-2S] clusters → Flavin adenine dinucleotide oxidized + SufBCD with bound [4Fe-4S] cluster  (cytosol)
   Genes: WP_008836622.1 and WP_008836623.1 and WP_008836624.1

126. SUF [4Fe-4S] Transfer
   4 H+ + SufBCD with bound [4Fe-4S] cluster → [4Fe-4S] iron-sulfur cluster + SufBCD scaffold complex  (cytosol)
   Genes: WP_008836622.1 and WP_008836623.1 and WP_008836624.1 and WP_040587283.1

127. SUF Cysteine desulfuration
   L-Cysteine + SufSE sulfur acceptor complex → L-Alanine + SufSE with bound sulfur  (cytosol)
   Genes: WP_008836621.1 and WP_008839488.1

128. SUF [2Fe-2S] Transfer
   4 H+ + SufBCD with bound [2Fe-2S] cluster → [2Fe-2S] iron-sulfur cluster + SufBCD scaffold complex  (cytosol)
   Genes: WP_008836622.1 and WP_008836623.1 and WP_008836624.1 and WP_040587283.1

129. 3-methyl-2-oxobutanoate hydroxymethyltransferase, EC 2.1.2.11
   3-Methyl-2-oxobutanoate + H2O + 5,10-Methylenetetrahydrofolate → 2-Dehydropantoate + 5,6,7,8-Tetrahydrofolate  (cytosol)
   Genes: WP_008838472.1 or WP_040585782.1

130. 2-dehydropantoate 2-reductase, EC 1.1.1.169
   2-Dehydropantoate + H+ + Nicotinamide adenine dinucleotide phosphate - reduced → Nicotinamide adenine dinucleotide phosphate + (R)-Pantoate  (cytosol)
   Genes: WP_008835912.1

131. NAD diphosphatase, EC 3.6.1.9
   H2O + Nicotinamide adenine dinucleotide → AMP + 2 H+ + NMN  (cytosol)
   Genes: WP_008834021.1 or WP_008837077.1

132. NAD kinase, EC 2.7.1.23
   ATP + Nicotinamide adenine dinucleotide → ADP + H+ + Nicotinamide adenine dinucleotide phosphate  (cytosol)
   Genes: WP_085984011.1

133. NAD synthase (nh3), EC 6.3.1.5
   ATP + Deamino-NAD+ + Ammonium → AMP + H+ + Nicotinamide adenine dinucleotide + Diphosphate  (cytosol)
   Genes: WP_008837982.1

134. Nmn hydrolysis, EC 3.1.3.5
   H2O + NMN → Phosphate + N Ribosylnicotinamide C11H15N2O5  (extracellular space)
   Genes: WP_008837424.1

135. Nicotinamidase, EC 3.5.1.19
   H2O + Nicotinamide → Nicotinate + Ammonium  (cytosol)
   Genes: WP_008833688.1 or WP_008833853.1 or WP_008834268.1

136. Nicotinic acid mononucleotide pyrophosphorylase, EC 6.3.4.21
   ATP + H2O + Nicotinate + 5-Phospho-alpha-D-ribose 1-diphosphate → ADP + Nicotinate D-ribonucleotide + Phosphate + Diphosphate  (cytosol)
   Genes: WP_008833845.1

137. Ribosylnicotinamide kinase, EC 2.7.1.22
   ATP + N Ribosylnicotinamide C11H15N2O5 → ADP + H+ + NMN  (cytosol)
   Genes: WP_008835200.1

Subsystem: Cofactor and Prosthetic Group Biosynthesis